Dimethylallyl diphosphate biosynthesis in Micromonospora orduensis

Class: Isoprenoid biosynthesis. Proteins placed by automatic annotation (unreviewed entries).

Sub-pathway: dimethylallyl diphosphate from (2E)-4-hydroxy-3-methylbutenyl diphosphate
Step 1 of 1: 4-hydroxy-3-methylbut-2-enyl diphosphate reductase (EC 1.17.7.4). Genes: ispH (FHG89_15575, A0A5C4QSW4)
  isopentenyl diphosphate + 2 oxidized [2Fe-2S]-[ferredoxin] + H2O = (2E)-4-hydroxy-3-methylbut-2-enyl diphosphate + 2 reduced [2Fe-2S]-[ferredoxin] + 2 H(+) [RHEA:24488]
  dimethylallyl diphosphate + 2 oxidized [2Fe-2S]-[ferredoxin] + H2O = (2E)-4-hydroxy-3-methylbut-2-enyl diphosphate + 2 reduced [2Fe-2S]-[ferredoxin] + 2 H(+) [RHEA:24825]

Sub-pathway: dimethylallyl diphosphate from isopentenyl diphosphate
Step 1 of 1: isopentenyl-diphosphate Delta-isomerase (EC 5.3.3.2). Genes: idi (FHG89_27160, A0A5C4QCN6)
  isopentenyl diphosphate = dimethylallyl diphosphate [RHEA:23284]
